Tyrosine, Tryptophan, and Phenylalanine Metabolism in Bacillus ndiopicus
Subsystem of EMBL GEMs Bacillus ndiopicus, a genome-scale metabolic model of Bacillus ndiopicus. It holds 20 reactions and 24 genes.
The model file names no subsystems; reactions are grouped by the subsystem or pathway that their identifiers have in BiGG, VMH, KEGG or MetaCyc, so a group may be only a fragment of its pathway.

1. 3-deoxy-D-arabino-heptulosonate 7-phosphate synthetase, EC 2.5.1.54
   D-Erythrose 4-phosphate + H2O + Phosphoenolpyruvate => 2-Dehydro-3-deoxy-D-arabino-heptonate 7-phosphate + Phosphate  (cytosol)
   Genes: WP_042474555.1

2. 3-dehydroquinate synthase, EC 4.2.3.4
   2-Dehydro-3-deoxy-D-arabino-heptonate 7-phosphate => 3-Dehydroquinate + Phosphate  (cytosol)
   Genes: WP_042477986.1

3. 3-dehydroquinate dehydratase, irreversible, EC 4.2.1.10
   3-Dehydroquinate => 3-Dehydroshikimate + H2O  (cytosol)
   Genes: WP_042473741.1

4. Shikimate dehydrogenase, EC 1.1.1.282
   3-Dehydroshikimate + H+ + NADPH <=> NADP+ + Shikimate  (cytosol)
   Genes: WP_042478142.1

5. Shikimate kinase, EC 2.7.1.71
   ATP + Shikimate => ADP + H+ + Shikimate 5-phosphate  (cytosol)
   Genes: WP_042473795.1

6. 3-phosphoshikimate 1-carboxyvinyltransferase, EC 2.5.1.19
   Phosphoenolpyruvate + Shikimate 5-phosphate <=> 5-O-(1-Carboxyvinyl)-3-phosphoshikimate + Phosphate  (cytosol)
   Genes: WP_042477991.1

7. Chorismate synthase, EC 4.2.3.5
   5-O-(1-Carboxyvinyl)-3-phosphoshikimate => Chorismate + Phosphate  (cytosol)
   Genes: WP_042477984.1

8. Anthranilate synthase, EC 4.1.3.27
   Chorismate + L-Glutamine => Anthranilate + L-Glutamate + H+ + Pyruvate  (cytosol)
   Genes: WP_042470659.1 or WP_042472171.1 or (WP_042473944.1 and WP_042473947.1)

9. Anthranilate phosphoribosyltransferase, EC 2.4.2.18
   Anthranilate + 5-Phospho-alpha-D-ribose 1-diphosphate => Diphosphate + N-(5-Phospho-D-ribosyl)anthranilate  (cytosol)
   Genes: WP_042470659.1

10. Phosphoribosylanthranilate isomerase (irreversible), EC 5.3.1.24
   N-(5-Phospho-D-ribosyl)anthranilate => 1-(2-Carboxyphenylamino)-1-deoxy-D-ribulose 5-phosphate  (cytosol)
   Genes: WP_042470654.1

11. Indole-3-glycerol-phosphate synthase, EC 4.1.1.48
   1-(2-Carboxyphenylamino)-1-deoxy-D-ribulose 5-phosphate + H+ => C'-(3-Indolyl)-glycerol 3-phosphate + CO2 + H2O  (cytosol)
   Genes: WP_042470657.1

12. Tryptophan synthase (indoleglycerol phosphate), EC 4.2.1.20
   C'-(3-Indolyl)-glycerol 3-phosphate + L-Serine => Glyceraldehyde 3-phosphate + H2O + L-Tryptophan  (cytosol)
   Genes: WP_042470648.1 and WP_042470650.1

13. Tryptophan synthase (indoleglycerol phosphate), EC 4.2.1.20
   C'-(3-Indolyl)-glycerol 3-phosphate => Glyceraldehyde 3-phosphate + Indole  (cytosol)
   Genes: WP_042470648.1

14. Tryptophan synthase (indole), EC 4.2.1.20
   Indole + L-Serine => H2O + L-Tryptophan  (cytosol)
   Genes: WP_042470650.1

15. Phenylalanine transaminase, EC 2.6.1.9
   2-Oxoglutarate + L-Phenylalanine <=> L-Glutamate + Phenylpyruvate  (cytosol)
   Genes: WP_042475692.1 or WP_042476568.1 or WP_042478070.1 or WP_042478315.1 or WP_042479365.1

16. Tyrosine transaminase, EC 2.6.1.1, 2.6.1.5, 2.6.1.57
   2-Oxoglutarate + L-Tyrosine <=> 3-(4-Hydroxyphenyl)pyruvate + L-Glutamate  (cytosol)
   Genes: WP_042475692.1 or WP_042476568.1 or WP_042478315.1 or WP_042479365.1

17. Indolepyruvate ferredoxin oxidoreductase (phenylpyvurate)
   CoA + Phenylpyruvate + Ferredoxin (oxidized form 4:2) <=> CO2 + H+ + Phenylacetyl-CoA + Ferredoxin (reduced form 4:2)  (cytosol)

18. Chorismate mutase, EC 5.4.99.5
   Chorismate => Prephenate  (cytosol)
   Genes: WP_042474555.1 or WP_042475047.1 or WP_042477987.1

19. Prephenate dehydrogenase, EC 1.3.1.12
   NAD+ + Prephenate => 3-(4-Hydroxyphenyl)pyruvate + CO2 + NADH  (cytosol)
   Genes: WP_042477989.1

20. Prephenate dehydratase, EC 4.2.1.91
   H+ + Prephenate => CO2 + H2O + Phenylpyruvate  (cytosol)
   Genes: WP_042475050.1

Genes: WP_042470659.1, WP_042472171.1, WP_042473944.1, WP_042473947.1, WP_042474555.1, WP_042475047.1, WP_042477987.1, WP_042477984.1, WP_042477986.1, WP_042473741.1, WP_042470657.1, WP_042475692.1, WP_042476568.1, WP_042478070.1, WP_042478315.1, WP_042479365.1, WP_042477989.1, WP_042475050.1, WP_042470654.1, WP_042477991.1, WP_042478142.1, WP_042473795.1, WP_042470648.1, WP_042470650.1